Regulon: SR1 targets
Species: Arabidopsis thaliana
Database: PlantRegMap
Transcription factor gene: AT2G22300

Targets from ChIP-seq or literature (2):
CBF2, EDS1
